A KEGG organism pathway
Organism: Ceratina calcarata (carpenter bee) (Eukaryotes > Animals > Insects > Hymenoptera)
The steps and any description are KEGG's general ones. This genome's genes are matched to them by orthology.

[Interactions and regulation (reference wiring, genes placed by orthology)]
  108623883 [ZNF143_76] binds Hcf.
  108632261 [MMAB] activates Cob(II)alamin by binding.
  Cob(II)alamin binds 108626920 [MMADHC]/homolog, [MMADHC].
  Cob(II)alamin activates 108626920 [MMADHC]/homolog, [MMADHC] by binding.
  108626920 [MMADHC]/homolog, [MMADHC] changes state to Cob(II)alamin.

[Genes]
  108626920: methylmalonic aciduria and homocystinuria type [K26006]
  homolog,: mitochondrial [K26006]
  108632261: cob(I)yrinic acid a,c-diamide adenosyltransferase, mitochondrial-like isoform X1 [K00798; EC 2.5.1.17]
  108623883: zinc finger protein 76-like isoform X1 [K20828]
  Hcf (108627468): host cell factor isoform X1 [K14966]
  Prx2 (108628189): peroxiredoxin 1 [K13279; EC 1.11.1.24]

Name of this pathway: Cobalamin transport and metabolism - Ceratina calcarata (carpenter bee)
KEGG pathway ccal04980
Class: Organismal Systems > Digestive system
